Organism: Pedobacter psychrophilus. Proteins placed by automatic annotation (unreviewed entries).

Member: cysteine desulfurase (EC 2.8.1.7). Genes: iscS (A5893_07300, A0A179DII0)
  (sulfur carrier)-H + L-cysteine = (sulfur carrier)-SH + L-alanine [RHEA:43892]

Pathway: iron-sulfur cluster biosynthesis (cofactor biosynthesis) in Pedobacter psychrophilus.
